NADPH repair (prokaryotes) in Pleurocladia lacustris
Subsystem of phaeogem Pleurocladia lacustris, a genome-scale metabolic model of Pleurocladia lacustris. It holds 4 reactions and 5 genes.

1. RXN-20456
   NADPH + H2O => (R)-NADPHX  (cytosol)

2. (6R)-6beta-hydroxy-1,4,5,6-tetrahydronicotinamide-adenine-dinucleotide-phosphate 6-epimerase
   (R)-NADPHX => (S)-NADPHX  (cytosol)
   Genes: (P_lacustris_contig357_9390_1) or (P_lacustris_contig197_5576_1) or (P_lacustris_contig66_13183_1 and P_lacustris_contig1_34_1) or (P_lacustris_contig1_34_1)

3. (6S)-6beta-hydroxy-1,4,5,6-tetrahydronicotinamide-adenine-dinucleotide-phosphate hydro-lyase (ADP-hydrolysing; NADPH-forming)
   (S)-NADPHX + ADP => NADPH + AMP + phosphate + H+  (cytosol)
   Genes: P_lacustris_contig1778_4757_1

4. RXN-20457
   NADPH + H2O => (S)-NADPHX  (cytosol)

Genes: P_lacustris_contig1778_4757_1, P_lacustris_contig357_9390_1, P_lacustris_contig197_5576_1, P_lacustris_contig66_13183_1, P_lacustris_contig1_34_1